EMBL GEMs Hydrocarboniphaga effusa AP103: Valine, leucine, and isoleucine metabolism
Organism: Hydrocarboniphaga effusa AP103
21 reactions and 13 genes.
The model file names no subsystems; reactions are grouped by the subsystem or pathway that their identifiers have in BiGG, VMH, KEGG or MetaCyc, so a group may be only a fragment of its pathway.

- H2O + (S)-3-Hydroxyisobutyryl-CoA → Coenzyme A + H+ + 3-Hydroxy-2-methylpropanoate in the cytosol. 3-hydroxyisobutyryl-CoA hydrolase (EC 3.1.2.4), no gene assigned.
- Nicotinamide adenine dinucleotide + 3-Hydroxy-2-methylpropanoate → H+ + Nicotinamide adenine dinucleotide - reduced + (S)-Methylmalonate semialdehyde in the cytosol. 3-hydroxyisobutyrate dehydrogenase (EC 1.1.1.35), encoded by WP_007185000.1.
- H+ + 2 Pyruvate → (S)-2-Acetolactate + CO2 in the cytosol. Acetolactate synthase (EC 2.2.1.6), no gene assigned.
- (R)-2,3-Dihydroxy-3-methylbutanoate + Nicotinamide adenine dinucleotide phosphate ⇌ (S)-2-Acetolactate + H+ + Nicotinamide adenine dinucleotide phosphate - reduced in the cytosol. Ketol-acid reductoisomerase (2,3-dihydroxy-3-methylbutanoate) (EC 1.1.1.86), encoded by WP_040455346.1.
- O2 + 2 Isobutyryl-CoA → 2 H2O + 2 2-Methylprop-2-enoyl-CoA in the cytosol. Acyl CoA dehydrogenase  isobutyryl CoA (EC 1.3.99.2), encoded by WP_007185003.1 or WP_083844686.1.
- (R)-2,3-Dihydroxy-3-methylbutanoate → 3-Methyl-2-oxobutanoate + H2O in the cytosol. Dihydroxy-acid dehydratase (2,3-dihydroxy-3-methylbutanoate) (EC 4.2.1.9), encoded by WP_007183462.1 or WP_007183801.1.
- 3-Methyl-2-oxobutanoate + Acetyl-CoA + H2O → 3-Carboxy-3-hydroxy-4-methylpentanoate + Coenzyme A + H+ in the cytosol. 2-isopropylmalate synthase (EC 2.3.3.13), encoded by WP_040455347.1.
- 2-Isopropylmaleate + H2O ⇌ 3-Carboxy-3-hydroxy-4-methylpentanoate in the cytosol. 2-isopropylmalate hydratase (EC 4.2.1.33), no gene assigned.
- H2O + Nicotinamide adenine dinucleotide + L-Valine ⇌ 3-Methyl-2-oxobutanoate + H+ + Nicotinamide adenine dinucleotide - reduced + Ammonium in the cytosol. Valine dehydrogenase (EC 1.4.1.23, 1.4.1.9), encoded by WP_007185712.1.
- 2-Oxoglutarate + L-Valine ⇌ 3-Methyl-2-oxobutanoate + L-Glutamate in the cytosol. Valine transaminase (EC 2.6.1.6), encoded by WP_007183735.1 or WP_007185645.1.
- 2-Oxoglutarate + L-Isoleucine ⇌ (S)-3-Methyl-2-oxopentanoate + L-Glutamate in the cytosol. Isoleucine transaminase (EC 2.6.1.42), encoded by WP_007183735.1 or WP_007185645.1.
- 2-Oxoglutarate + L-Leucine ⇌ 4-Methyl-2-oxopentanoate + L-Glutamate in the cytosol. Leucine transaminase (EC 2.6.1.67), encoded by WP_007183735.1.
- 4-Methyl-2-oxopentanoate + L-Glutamate → 2-Oxoglutarate + L-Leucine in the cytosol. Leucine transaminase (irreversible) (EC 2.6.1.67), encoded by WP_007185645.1.
- H2O + L-Leucine + Nicotinamide adenine dinucleotide ⇌ 4-Methyl-2-oxopentanoate + H+ + Nicotinamide adenine dinucleotide - reduced + Ammonium in the cytosol. L leucine dehydrogenase (EC 1.4.1.9), encoded by WP_007185712.1.
- 3-Carboxy-2-hydroxy-4-methylpentanoate + Nicotinamide adenine dinucleotide → 3-Carboxy-4-methyl-2-oxopentanoate + H+ + Nicotinamide adenine dinucleotide - reduced in the cytosol. 3-isopropylmalate dehydrogenase (EC 1.1.1.85), no gene assigned.
- 3-Carboxy-4-methyl-2-oxopentanoate + H+ → 4-Methyl-2-oxopentanoate + CO2 in the cytosol. 2-Oxo-4-methyl-3-carboxypentanoate decarboxylation (EC 1.1.1.85), spontaneous (no gene).
- 3-Carboxy-2-hydroxy-4-methylpentanoate ⇌ 2-Isopropylmaleate + H2O in the cytosol. 3-isopropylmalate dehydratase (EC 4.2.1.33), no gene assigned.
- L-Threonine → 2-Oxobutanoate + Ammonium in the cytosol. L-threonine deaminase (EC 4.3.1.19), encoded by WP_007185935.1 or WP_040454385.1 or WP_040455110.1.
- 2-Oxobutanoate + H+ + Pyruvate → (S)-2-Aceto-2-hydroxybutanoate + CO2 in the cytosol. 2-aceto-2-hydroxybutanoate synthase (EC 2.2.1.6), no gene assigned.
- (S)-2-Aceto-2-hydroxybutanoate + H+ + Nicotinamide adenine dinucleotide phosphate - reduced ⇌ (R)-2,3-Dihydroxy-3-methylpentanoate + Nicotinamide adenine dinucleotide phosphate in the cytosol. Ketol-acid reductoisomerase (2-Acetolactate) (EC 1.1.1.86), encoded by WP_040455346.1.
- (R)-2,3-Dihydroxy-3-methylpentanoate → (S)-3-Methyl-2-oxopentanoate + H2O in the cytosol. Dihydroxy-acid dehydratase (2,3-dihydroxy-3-methylpentanoate) (EC 4.2.1.9), encoded by WP_007183462.1 or WP_007183801.1.

Genes: WP_007185003.1, WP_083844686.1, WP_007183462.1, WP_007183801.1, WP_007185000.1, WP_007183735.1, WP_007185645.1, WP_040455347.1, WP_040455346.1, WP_007185712.1, WP_007185935.1, WP_040454385.1, WP_040455110.1